# Sulfur relay system - Parasphingorhabdus halotolerans
KEGG pathway phao04122
Organism: Parasphingorhabdus halotolerans (Prokaryotes > Bacteria > Alphaproteobacteria > Parasphingorhabdus)
Genes are placed on KEGG's reference pathway by orthology. The organism may not use every step.
Class: Genetic Information Processing > Folding, sorting and degradation

Ubiquitin and ubiquitin-like proteins (Ubls) are signalling messengers that control many cellular functions, such as cell proliferation, apoptosis, and DNA repair. It is suggested that Ub-protein modification evolved from prokaryotic sulfurtransfer systems. Molybdenum cofactor (Moco) and thiamin are sulfur-containing cofactors whose biosynthesis includes a key sulfur transfer step that uses unique sulfur carrier proteins, MoaD and ThiS. Ubiquitin, MoaD, and ThiS are all structurally related proteins whose C-termini are activated through adenylation by homologous E1-like enzymes. s2T biosynthesis may share similar chemistry with Moco and thiamin synthesis. In Saccharomyces cerevisiae, Urm1 and Uba4 function as part of a ubl protein conjugation system, though they have sequence homology to bacterial sulfur-transfer enzymes and the ability to function in sulfur transfer.

## Interactions and regulation (reference wiring, genes placed by orthology)
  Key: -> activation, -| inhibition, => induced expression, =| repressed expression, --- binding, -+- dissociation, ..> indirect effect, -/- lost interaction, ... state change.
  HF685_03150 [iscS]/HF685_03155 [iscS] -> sseA
  moaD -> HF685_03600 [MOCS2B]

## Genes
  HF685_03150: cysteine desulfurase [K04487; EC 2.8.1.7]
  HF685_03155: aminotransferase class V-fold PLP-dependent enzyme [K04487; EC 2.8.1.7]
  sseA (HF685_15020): 3-mercaptopyruvate sulfurtransferase [K01011; EC 2.8.1.1, 2.8.1.2]
  mnmA (HF685_09725): tRNA 2-thiouridine(34) synthase MnmA [K00566; EC 2.8.1.13]
  HF685_03600: molybdenum cofactor biosynthesis protein MoaE [K03635; EC 2.8.1.12]
  moaD (HF685_03605): molybdopterin converting factor subunit 1 [K03636]
  moaC (HF685_01260): cyclic pyranopterin monophosphate synthase MoaC [K03637; EC 4.6.1.17]
  moaB (HF685_01360): molybdenum cofactor biosynthesis protein B [K03638; EC 2.7.7.75]
